Organism: Rhizoctonia solani AG-1 IB. Proteins placed by automatic annotation (unreviewed entries).

Sub-pathway: D-ribose 5-phosphate from beta-D-ribopyranose
Step 2 of 2: ribokinase (EC 2.7.1.15). Genes: RSOLAG1IB_05493 (A0A0B7G0I4)
  D-ribose + ATP = D-ribose 5-phosphate + ADP + H(+) [RHEA:13697]

Pathway: D-ribose degradation (carbohydrate metabolism) in Rhizoctonia solani AG-1 IB.
